Inorganic Ion Transport and Metabolism in Pseudomonas caeni DSM 24390
Subsystem of EMBL GEMs Pseudomonas caeni DSM 24390, a genome-scale metabolic model of Pseudomonas caeni DSM 24390. It holds 32 reactions and 27 genes.
The model file names no subsystems; reactions are grouped by the subsystem or pathway that their identifiers have in BiGG, VMH, KEGG or MetaCyc, so a group may be only a fragment of its pathway.

1. Arsenate reductase, EC 1.20.4.1
   Arsenate + 2 Reduced glutathione => Arsenite + Oxidized glutathione + H2O  (cytosol)
   Genes: WP_022967178.1

2. Calcium / sodium antiporter (1:1)
   Calcium [cytosol] + Sodium [periplasm] <=> Sodium [cytosol] + Calcium [periplasm]
   Genes: WP_022965168.1

3. Chloride transport out via proton antiport (2:1) (periplasm)
   H+ [cytosol] + 2 Chloride [periplasm] => 2 Chloride [cytosol] + H+ [periplasm]

4. Cuprous Oxidase (Cu+1), EC 1.16.3
   4 Cu+ + 4 H+ + O2 => 4 Cu2+ + 2 H2O  (periplasm)
   Genes: WP_022965914.1

5. Copper transport in via permease (no H+)
   Cu2+ [periplasm] => Cu2+ [cytosol]
   Genes: WP_022966822.1

6. Copper (Cu+2) ABC transporter (periplasm), EC 3.6.3.4
   ATP [cytosol] + Cu2+ [cytosol] + H2O [cytosol] => ADP [cytosol] + H+ [cytosol] + Phosphate [cytosol] + Cu2+ [periplasm]
   Genes: WP_022967628.1 or WP_022967636.1

7. Iron (+2) transport in via permease (no H+)
   Fe2+ [periplasm] => Fe2+ [cytosol]
   Genes: WP_022966822.1

8. Ferroxidase, EC 1.16.3.1
   4 Fe2+ + 4 H+ + O2 => 4 Fe3+ + 2 H2O  (periplasm)
   Genes: WP_022965914.1

9. Magnesium (Mg+2) ABC transporter (ubtake, periplasm), EC 3.6.3.2
   ATP [cytosol] + H2O [cytosol] + Magnesium [periplasm] => ADP [cytosol] + H+ [cytosol] + Magnesium [cytosol] + Phosphate [cytosol]
   Genes: WP_022966164.1 or WP_022966895.1

10. Manganese transport in via permease (no H+)
   Mn2+ [periplasm] => Mn2+ [cytosol]
   Genes: WP_022966822.1

11. Sodium proton antiporter (H:NA is 1.5) (periplasm)
   2 Sodium [cytosol] + 3 H+ [periplasm] => 3 H+ [cytosol] + 2 Sodium [periplasm]
   Genes: WP_022965770.1

12. Sodium transport out via proton antiport (cytoplasm to periplasm)
   Sodium [cytosol] + H+ [periplasm] => H+ [cytosol] + Sodium [periplasm]
   Genes: WP_022965664.1 or WP_028244411.1

13. Ammonia reversible transport (periplasm)
   Ammonium [periplasm] <=> Ammonium [cytosol]
   Genes: none (spontaneous)

14. Nickle (Ni+2) ABC transporter (periplasm), EC 3.6.3.24
   ATP [cytosol] + H2O [cytosol] + Nickel [cytosol] => ADP [cytosol] + H+ [cytosol] + Phosphate [cytosol] + Nickel [periplasm]
   Genes: WP_022967636.1

15. Nitrate transport in via nitrite antiport (periplasm)
   Nitrite [cytosol] + Nitrate [periplasm] => Nitrate [cytosol] + Nitrite [periplasm]

16. O2 transport via diffusion (periplasm)
   O2 [periplasm] <=> O2 [cytosol]
   Genes: none (spontaneous)

17. Phosphate transport via ABC system (uptake, periplasm), EC 3.6.3.27
   ATP [cytosol] + H2O [cytosol] + Phosphate [periplasm] => ADP [cytosol] + H+ [cytosol] + 2 Phosphate [cytosol]
   Genes: WP_022967384.1 and WP_022967385.1 and WP_022967386.1 and WP_028244430.1

18. Salmochelin S4 Fe III transport via ABC system periplasm
   ATP [cytosol] + H2O [cytosol] + Salmochelin-S4-Fe-III [periplasm] => ADP [cytosol] + H+ [cytosol] + Phosphate [cytosol] + Salmochelin-S4-Fe-III [cytosol]

19. Salmochelin S4 Fe III reduction Fe III unloading
   Reduced riboflavin + 2 Salmochelin-S4-Fe-III => 2 Fe2+ + 2 H+ + Riboflavin + 2 Salmochelin-S4  (cytosol)

20. Salmochelin S4 transport secretion periplasm
   H+ [periplasm] + Salmochelin-S4 [periplasm] => H+ [cytosol] + Salmochelin-S4 [extracellular space]

21. Sulfate transport in via proton symport (periplasm to cytoplasm)
   H+ [periplasm] + Sulfate [periplasm] => H+ [cytosol] + Sulfate [cytosol]
   Genes: WP_022965310.1

22. Sulfate transport via ABC system (periplasm), EC 3.6.3.25
   ATP [cytosol] + H2O [cytosol] + Sulfate [periplasm] => ADP [cytosol] + H+ [cytosol] + Phosphate [cytosol] + Sulfate [cytosol]
   Genes: WP_022966548.1 and WP_022966549.1 and WP_022966550.1 and WP_022966551.1

23. Thiosulfate transport via ABC system (periplasm), EC 3.6.3.25
   ATP [cytosol] + H2O [cytosol] + Thiosulfate [periplasm] => ADP [cytosol] + H+ [cytosol] + Phosphate [cytosol] + Thiosulfate [cytosol]
   Genes: WP_022966548.1 and WP_022966549.1 and WP_022966550.1 and WP_022966551.1

24. Cadmium (Cd+2) ABC transporter (periplasm), EC 3.6.3.46
   ATP [cytosol] + Cadmium [cytosol] + H2O [cytosol] => ADP [cytosol] + H+ [cytosol] + Phosphate [cytosol] + Cadmium [periplasm]
   Genes: WP_022967636.1

25. Cadmium (+2) transport in via permease (no H+)
   Cadmium [periplasm] => Cadmium [cytosol]
   Genes: WP_022966822.1

26. Cobalt (Co+2) ABC transporter (periplasm)
   ATP [cytosol] + Co2+ [cytosol] + H2O [cytosol] => ADP [cytosol] + H+ [cytosol] + Phosphate [cytosol] + Co2+ [periplasm]
   Genes: WP_022966902.1 or WP_022967636.1

27. Cobalt transport in via permease (no H+)
   Co2+ [periplasm] => Co2+ [cytosol]
   Genes: WP_022966822.1

28. Potassium transport in via proton symport (periplasm)
   H+ [periplasm] + Potassium [periplasm] => H+ [cytosol] + Potassium [cytosol]
   Genes: WP_022966173.1 or (WP_022966173.1 and WP_022966174.1)

29. Potassium transport out via proton antiport (periplasm)
   Potassium [cytosol] + H+ [periplasm] => H+ [cytosol] + Potassium [periplasm]
   Genes: WP_022966973.1 or WP_028244411.1

30. Zinc (Zn+2) ABC transporter, efflux (periplasm), EC 3.6.3.5
   ATP [cytosol] + H2O [cytosol] + Zinc [cytosol] => ADP [cytosol] + H+ [cytosol] + Phosphate [cytosol] + Zinc [periplasm]
   Genes: WP_022967636.1

31. Zinc transport in via permease (no H+)
   Zinc [periplasm] => Zinc [cytosol]
   Genes: WP_022966822.1

32. Zinc (Zn+2) transport via ABC system (periplasm), EC 3.6.3.5
   ATP [cytosol] + H2O [cytosol] + Zinc [periplasm] => ADP [cytosol] + H+ [cytosol] + Phosphate [cytosol] + Zinc [cytosol]
   Genes: WP_022967456.1 and WP_022967457.1 and WP_022967459.1